Membrane Lipid Metabolism in Terasakiella pusilla DSM 6293
Subsystem of EMBL GEMs Terasakiella pusilla DSM 6293, a genome-scale metabolic model of Terasakiella pusilla DSM 6293. It holds 54 reactions and 40 genes.
The model file names no subsystems; reactions are grouped by the subsystem or pathway that their identifiers have in BiGG, VMH, KEGG or MetaCyc, so a group may be only a fragment of its pathway.

- Butanoyl-CoA + FAD <-> Crotonoyl-CoA + FADH2 in the cytosol. Acyl-CoA dehydrogenase (butanoyl-CoA) (EC 1.3.99.3), encoded by WP_028878530.1 or WP_028878793.1 or WP_028878883.1 or WP_028878919.1 or WP_028880660.1 or WP_028880661.1.
- (S)-3-Hydroxybutanoyl-CoA <-> Crotonoyl-CoA + H2O in the cytosol. 3-hydroxyacyl-CoA dehydratase (3-hydroxybutanoyl-CoA) (EC 4.2.1.55), encoded by WP_028878015.1 or WP_028878022.1 or WP_028878252.1 or WP_028878286.1 or WP_028878707.1 or WP_028879689.1 or WP_028880498.1 or WP_084148977.1.
- FAD + Hexanoyl-CoA (n-C6:0CoA) <-> FADH2 + Trans-Hex-2-enoyl-CoA in the cytosol. Acyl-CoA dehydrogenase (hexanoyl-CoA) (EC 1.3.99.3), encoded by WP_028878530.1 or WP_028878793.1 or WP_028878883.1 or WP_028878919.1 or WP_028880660.1 or WP_028880661.1.
- (S)-3-Hydroxyhexanoyl-CoA <-> H2O + Trans-Hex-2-enoyl-CoA in the cytosol. 3-hydroxyacyl-CoA dehydratase (3-hydroxyhexanoyl-CoA) (EC 4.2.1.74), encoded by WP_028878015.1 or WP_028878022.1 or WP_028878252.1 or WP_028878286.1 or WP_028879689.1 or WP_028880498.1 or WP_084148977.1.
- FAD + Octanoyl-CoA (n-C8:0CoA) <-> FADH2 + Trans-Oct-2-enoyl-CoA in the cytosol. Acyl-CoA dehydrogenase (octanoyl-CoA) (EC 1.3.99.3), encoded by WP_028878793.1 or WP_028878883.1 or WP_028878919.1 or WP_028880660.1 or WP_028880661.1.
- (S)-3-Hydroxyoctanoyl-CoA <-> H2O + Trans-Oct-2-enoyl-CoA in the cytosol. 3-hydroxyacyl-CoA dehydratase (3-hydroxyoctanoyl-CoA) (EC 4.2.1.74), encoded by WP_028878015.1 or WP_028878022.1 or WP_028878252.1 or WP_028878286.1 or WP_028879689.1 or WP_028880498.1 or WP_084148977.1.
- Dodecanoyl-CoA (n-C12:0CoA) + FAD -> Trans-Dodec-2-enoyl-CoA + FADH2 in the cytosol. Acyl-CoA dehydrogenase (dodecanoyl-CoA) (EC 1.3.99.3), encoded by WP_028878793.1 or WP_028878883.1 or WP_028878919.1 or WP_028880660.1 or WP_028880661.1.
- (S)-3-Hydroxydodecanoyl-CoA <-> Trans-Dodec-2-enoyl-CoA + H2O in the cytosol. 3-hydroxyacyl-CoA dehydratase (3-hydroxydodecanoyl-CoA) (EC 4.2.1.74), encoded by WP_028878015.1 or WP_028878022.1 or WP_028878252.1 or WP_028878286.1 or WP_028879689.1 or WP_028880498.1 or WP_084148977.1.
- FAD + Tetradecanoyl-CoA (n-C14:0CoA) <-> FADH2 + Trans-Tetradec-2-enoyl-CoA in the cytosol. Acyl-CoA dehydrogenase (tetradecanoyl-CoA) (EC 1.3.99.3), encoded by WP_028878793.1 or WP_028878883.1 or WP_028878919.1 or WP_028880660.1 or WP_028880661.1.
- Tetradecenoyl-CoA (n-C14:1CoA) <-> Trans-Tetradec-2-enoyl-CoA in the cytosol. 3-cis-2-trans-enoyl-CoA isomerase (EC 5.3.3.8), encoded by WP_028878022.1 or WP_028878252.1 or WP_028880498.1 or WP_051609724.1 or WP_084148977.1.
- (S)-3-Hydroxytetradecanoyl-CoA <-> H2O + Trans-Tetradec-2-enoyl-CoA in the cytosol. 3-hydroxyacyl-CoA dehydratase (3-hydroxytetradecanoyl-CoA) (EC 4.2.1.74), encoded by WP_028878015.1 or WP_028878022.1 or WP_028878252.1 or WP_028878286.1 or WP_028879689.1 or WP_028880498.1 or WP_084148977.1.
- FAD + Stearoyl-CoA (n-C18:0CoA) <-> FADH2 + Trans-Octadec-2-enoyl-CoA in the cytosol. Acyl-CoA dehydrogenase (octadecanoyl-CoA), encoded by WP_028878793.1 or WP_028878883.1 or WP_028878919.1 or WP_028880660.1 or WP_028880661.1.
- Octadecenoyl-CoA (n-C18:1CoA) <-> Trans-Octadec-2-enoyl-CoA in the cytosol. 3-cis-2-trans-enoyl-CoA isomerase (EC 5.3.3.8), encoded by WP_028878022.1 or WP_028878252.1 or WP_028880498.1 or WP_051609724.1 or WP_084148977.1.
- (S)-3-Hydroxyoctadecanoyl-CoA <-> H2O + Trans-Octadec-2-enoyl-CoA in the cytosol. 3-hydroxyacyl-CoA dehydratase (3-hydroxyoctadecanoyl-CoA) (EC 4.2.1.134), encoded by WP_028878015.1 or WP_028878022.1 or WP_028878252.1 or WP_028879689.1 or WP_028880498.1 or WP_084148977.1.
- Hexadecenoyl-CoA (n-C16:1CoA) <-> Trans-Hexadec-2-enoyl-CoA in the cytosol. 3-cis-2-trans-enoyl-CoA isomerase (EC 5.3.3.8), encoded by WP_028878022.1 or WP_028878252.1 or WP_028880498.1 or WP_051609724.1 or WP_084148977.1.
- FAD + Palmitoyl-CoA (n-C16:0CoA) <-> FADH2 + Trans-Hexadec-2-enoyl-CoA in the cytosol. Acyl-CoA dehydrogenase (hexadecanoyl-CoA) (EC 1.3.99.3), encoded by WP_028878793.1 or WP_028878883.1 or WP_028878919.1 or WP_028880660.1 or WP_028880661.1.
- (S)-3-Hydroxyhexadecanoyl-CoA <-> H2O + Trans-Hexadec-2-enoyl-CoA in the cytosol. 3-hydroxyacyl-CoA dehydratase (3-hydroxyhexadecanoyl-CoA) (EC 4.2.1.74), encoded by WP_028878015.1 or WP_028878022.1 or WP_028878252.1 or WP_028878286.1 or WP_028879689.1 or WP_028880498.1 or WP_084148977.1.
- 2 Acetyl-CoA <-> Acetoacetyl-CoA + CoA in the cytosol. Acetyl-CoA C-acetyltransferase (EC 2.3.1.9), encoded by WP_028877754.1 or WP_028878016.1 or WP_028878792.1 or WP_028878881.1 or WP_028878909.1 or WP_028878918.1.
- Acetoacetyl-CoA + H+ + NADH <-> (S)-3-Hydroxybutanoyl-CoA + NAD+ in the cytosol. 3-hydroxyacyl-CoA dehydrogenase (acetoacetyl-CoA) (EC 1.1.1.35), encoded by WP_028878015.1 or WP_028879689.1 or WP_028879950.1.
- (S)-3-Hydroxybutanoyl-CoA + NAD+ -> Acetoacetyl-CoA + H+ + NADH in the cytosol. 3-hydroxyacyl-CoA dehydrogenase (acetoacetyl-CoA) (EC 1.1.1.35), encoded by WP_028878015.1 or WP_028878077.1 or WP_028879689.1 or WP_051609724.1.
- Acetoacetyl-CoA + CoA -> 2 Acetyl-CoA in the cytosol. 3-ketoacyl-CoA thiolase (EC 2.3.1.9), encoded by WP_028878529.1 or WP_028878881.1.
- Acetyl-CoA + Butanoyl-CoA <-> 3-Oxohexanoyl-CoA + CoA in the cytosol. Acetyl-CoA C-acyltransferase (butanoyl-CoA) (r) (EC 2.3.1.9), encoded by WP_028877754.1 or WP_028878792.1 or WP_028878881.1 or WP_028878918.1.
- 3-Oxohexanoyl-CoA + H+ + NADH <-> (S)-3-Hydroxyhexanoyl-CoA + NAD+ in the cytosol. 3-hydroxyacyl-CoA dehydrogenase (3-oxohexanoyl-CoA) (EC 1.1.1.35), encoded by WP_028878015.1 or WP_028878882.1 or WP_028879689.1 or WP_028879950.1.
- (S)-3-Hydroxyhexanoyl-CoA + NAD+ -> 3-Oxohexanoyl-CoA + H+ + NADH in the cytosol. 3-hydroxyacyl-CoA dehydrogenase (3-oxohexanoyl-CoA) (EC 1.1.1.35), encoded by WP_028878015.1 or WP_028878077.1 or WP_028879689.1 or WP_051609724.1.
- Acetyl-CoA + Hexanoyl-CoA (n-C6:0CoA) <-> 3-Oxooctanoyl-CoA + CoA in the cytosol. Acetyl-CoA C-acyltransferase (hexanoyl-CoA) (r) (EC 2.3.1.9), encoded by WP_028878792.1 or WP_028878881.1 or WP_028878918.1.
- 3-Oxooctanoyl-CoA + H+ + NADH <-> (S)-3-Hydroxyoctanoyl-CoA + NAD+ in the cytosol. 3-hydroxyacyl-CoA dehydrogenase (3-oxooctanoyl-CoA) (EC 1.1.1.35), encoded by WP_028878015.1 or WP_028878882.1 or WP_028879689.1 or WP_028879950.1.
- (S)-3-Hydroxyoctanoyl-CoA + NAD+ -> 3-Oxooctanoyl-CoA + H+ + NADH in the cytosol. 3-hydroxyacyl-CoA dehydrogenase (3-oxooctanoyl-CoA) (EC 1.1.1.35), encoded by WP_028878015.1 or WP_028878077.1 or WP_028879689.1 or WP_051609724.1.
- Acetyl-CoA + Octanoyl-CoA (n-C8:0CoA) <-> 3-Oxodecanoyl-CoA + CoA in the cytosol. Acetyl-CoA C-acyltransferase (octanoyl-CoA) (r) (EC 2.3.1.9), encoded by WP_028878792.1 or WP_028878881.1 or WP_028878918.1.
- 3-Oxodecanoyl-CoA + H+ + NADH <-> (S)-3-Hydroxydecanoyl-CoA + NAD+ in the cytosol. 3-hydroxyacyl-CoA dehydrogenase (3-oxodecanoyl-CoA) (EC 1.1.1.35), encoded by WP_028878015.1 or WP_028878882.1 or WP_028879689.1 or WP_028879950.1.
- (S)-3-Hydroxydecanoyl-CoA <-> Trans-Dec-2-enoyl-CoA + H2O in the cytosol. 3-hydroxyacyl-CoA dehydratase (3-hydroxydecanoyl-CoA) (EC 4.2.1.74), encoded by WP_028878015.1 or WP_028878022.1 or WP_028878252.1 or WP_028878286.1 or WP_028879689.1 or WP_028880498.1 or WP_084148977.1.
- Decanoyl-CoA (n-C10:0CoA) + FAD <-> Trans-Dec-2-enoyl-CoA + FADH2 in the cytosol. Acyl-CoA dehydrogenase (decanoyl-CoA) (EC 1.3.99.3), encoded by WP_028878793.1 or WP_028878883.1 or WP_028878919.1 or WP_028880660.1 or WP_028880661.1.
- (S)-3-Hydroxydecanoyl-CoA + NAD+ -> 3-Oxodecanoyl-CoA + H+ + NADH in the cytosol. 3-hydroxyacyl-CoA dehydrogenase (3-oxodecanoyl-CoA) (EC 1.1.1.35), encoded by WP_028878015.1 or WP_028878077.1 or WP_028879689.1 or WP_051609724.1.
- Acetyl-CoA + Dodecanoyl-CoA (n-C12:0CoA) <-> 3-Oxotetradecanoyl-CoA + CoA in the cytosol. Acetyl-CoA C-acyltransferase (dodecanoyl-CoA) (r) (EC 2.3.1.9), encoded by WP_028878792.1 or WP_028878881.1 or WP_028878918.1.
- 3-Oxotetradecanoyl-CoA + H+ + NADH <-> (S)-3-Hydroxytetradecanoyl-CoA + NAD+ in the cytosol. 3-hydroxyacyl-CoA dehydrogenase (3-oxotetradecanoyl-CoA) (EC 1.1.1.35), encoded by WP_028878015.1 or WP_028878882.1 or WP_028879689.1 or WP_028879950.1.
- (S)-3-Hydroxytetradecanoyl-CoA + NAD+ -> 3-Oxotetradecanoyl-CoA + H+ + NADH in the cytosol. 3-hydroxyacyl-CoA dehydrogenase (3-oxotetradecanoyl-CoA) (EC 1.1.1.35), encoded by WP_028878015.1 or WP_028878077.1 or WP_028879689.1 or WP_051609724.1.
- Acetyl-CoA + Tetradecanoyl-CoA (n-C14:0CoA) <-> 3-Oxohexadecanoyl-CoA + CoA in the cytosol. Acetyl-CoA C-acyltransferase (tetradecanoyl-CoA) (r) (EC 2.3.1.9), encoded by WP_028878792.1 or WP_028878881.1 or WP_028878918.1.
- 3-Oxohexadecanoyl-CoA + H+ + NADH <-> (S)-3-Hydroxyhexadecanoyl-CoA + NAD+ in the cytosol. 3-hydroxyacyl-CoA dehydrogenase (3-oxohexadecanoyl-CoA) (EC 1.1.1.35), encoded by WP_028878015.1 or WP_028878882.1 or WP_028879689.1 or WP_028879950.1.
- (S)-3-Hydroxyhexadecanoyl-CoA + NAD+ -> 3-Oxohexadecanoyl-CoA + H+ + NADH in the cytosol. 3-hydroxyacyl-CoA dehydrogenase (3-oxohexadecanoyl-CoA) (EC 1.1.1.35), encoded by WP_028878015.1 or WP_028878077.1 or WP_028879689.1 or WP_051609724.1.
- 3-Oxooctadecanoyl-CoA + CoA <-> Acetyl-CoA + Palmitoyl-CoA (n-C16:0CoA) in the cytosol. Acetyl-CoA acyltransferase (hexadecanoyl-CoA), (r), encoded by WP_028878792.1 or WP_028878881.1 or WP_028878918.1.
- Acetyl-CoA + ATP + Bicarbonate -> ADP + H+ + Malonyl-CoA + Phosphate in the cytosol. Acetyl-CoA carboxylase (EC 6.4.1.2), encoded by WP_028878579.1 and WP_028878580.1 and WP_028879078.1 and WP_084148927.1.
- Acyl carrier protein + Malonyl-CoA <-> CoA + Malonyl-[acyl-carrier protein] in the cytosol. Malonyl-CoA-ACP transacylase (EC 2.3.1.86), encoded by WP_028880288.1 or (WP_028880288.1 and WP_028880290.1).
- Acetoacetyl-ACP + 14 H+ + 4 Malonyl-[acyl-carrier protein] + 10 NADPH -> 4 Acyl carrier protein + 4 CO2 + Dodecanoyl-ACP (n-C12:0ACP) + 5 H2O + 10 NADP+ in the cytosol. Fatty acid biosynthesis (n-C12:0), encoded by WP_028878643.1 and WP_028879503.1 and WP_028880289.1 and WP_028880291.1.
- Acyl carrier protein + Acetyl-CoA <-> Acetyl-ACP + CoA in the cytosol. Acetyl-CoA ACP transacylase (EC 2.3.1.86), encoded by WP_028878733.1 or WP_028878976.1 or WP_028880291.1 or WP_084149045.1 or (WP_028878733.1 and WP_028880290.1).
- Acetyl-ACP + H+ + Malonyl-[acyl-carrier protein] -> Acyl carrier protein + Acetoacetyl-ACP + CO2 in the cytosol. Beta-ketoacyl-ACP synthase (EC 2.3.1.86), encoded by WP_028878733.1 or WP_028878939.1 or WP_028878976.1 or WP_028878979.1 or WP_028880291.1 or WP_084149045.1.
- Acetoacetyl-ACP + 17 H+ + 5 Malonyl-[acyl-carrier protein] + 12 NADPH -> 5 Acyl carrier protein + 5 CO2 + 6 H2O + Myristoyl-ACP (n-C14:0ACP) + 12 NADP+ in the cytosol. Fatty acid biosynthesis (n-C14:0), encoded by WP_028878643.1 and WP_028879503.1 and WP_028880289.1 and WP_028880291.1.
- Acetoacetyl-ACP + 20 H+ + 6 Malonyl-[acyl-carrier protein] + 14 NADPH -> 6 Acyl carrier protein + 6 CO2 + 7 H2O + 14 NADP+ + Palmitoyl-ACP (n-C16:0ACP) in the cytosol. Fatty acid biosynthesis (n-C16:0), encoded by WP_028878643.1 and WP_028879503.1 and WP_028880289.1 and WP_028880291.1.
- Dodecanoyl-ACP (n-C12:0ACP) + 2 H+ + Malonyl-[acyl-carrier protein] + NADPH -> (R)-3-Hydroxytetradecanoyl-[acyl-carrier protein] + Acyl carrier protein + CO2 + NADP+ in the cytosol. 3-hydroxy-myristoyl-ACP synthesis, encoded by WP_028880289.1 and WP_028880291.1.
- Acetyl-CoA + H+ + Malonyl-[acyl-carrier protein] -> Acetoacetyl-ACP + CO2 + CoA in the cytosol. Beta-ketoacyl-ACP synthase (2) (EC 2.3.1.180), encoded by WP_028878733.1 or WP_028878976.1 or WP_028880291.1 or WP_084149045.1.
- H+ + Malonyl-[acyl-carrier protein] -> Acetyl-ACP + CO2 in the cytosol. Malonyl-ACP decarboxylase (EC 4.1.1.87), encoded by WP_028878733.1 or WP_028878939.1 or WP_028878976.1 or WP_028880291.1 or WP_084149045.1.
- 3-Oxododecanoyl-CoA + CoA -> Acetyl-CoA + Decanoyl-CoA (n-C10:0CoA) in the cytosol. Acetyl-CoA C-acyltransferase (decanoyl-CoA) (r) (EC 2.3.1.9), encoded by WP_028878792.1 or WP_028878881.1 or WP_028878918.1.
- 3-Oxododecanoyl-CoA + H+ + NADH <-> (S)-3-Hydroxydodecanoyl-CoA + NAD+ in the cytosol. 3-hydroxyacyl-CoA dehydrogenase (3-oxododecanoyl-CoA) (EC 1.1.1.35), encoded by WP_028878015.1 or WP_028878882.1 or WP_028879689.1 or WP_028879950.1.
- (S)-3-Hydroxydodecanoyl-CoA + NAD+ -> 3-Oxododecanoyl-CoA + H+ + NADH in the cytosol. 3-hydroxyacyl-CoA dehydrogenase (3-oxododecanoyl-CoA) (EC 1.1.1.35), encoded by WP_028878015.1 or WP_028878077.1 or WP_028879689.1 or WP_051609724.1.
- 3-Oxooctadecanoyl-CoA + H+ + NADH <-> (S)-3-Hydroxyoctadecanoyl-CoA + NAD+ in the cytosol. 3-hydroxyacyl-CoA dehydrogenase (3-oxooctadecanoyl-CoA), peroxisomal (EC 1.1.1.35), encoded by WP_028878015.1 or WP_028879689.1 or WP_028879950.1.
- (S)-3-Hydroxyoctadecanoyl-CoA + NAD+ -> 3-Oxooctadecanoyl-CoA + H+ + NADH in the cytosol. 3-hydroxyacyl-CoA dehydrogenase (3-oxooctadecanoyl-CoA) (EC 1.1.1.35), encoded by WP_028878015.1 or WP_028879689.1 or WP_051609724.1.